Cell wall organisation > cellulose > cellulose synthase complex (CSC) > CSC assembly > regulatory protein (STELLO)
Tarenaya hassleriana, MapMan bin assignment (PLAZA 5.0)

Identifier: 21.1.1.2.1
Parent bin: Cell wall organisation > cellulose > cellulose synthase complex (CSC) > CSC assembly

Genes assigned to this bin (1):
- THA.LOC104802108
